Tyrosine metabolism - Thermococcus sibiricus
KEGG pathway tsi00350
Organism: Thermococcus sibiricus (Prokaryotes > Archaea > Methanobacteriota > Thermococcus)
Projected from a reference pathway through KEGG orthologs, so not all of it need apply to this organism.
Class: Metabolism > Amino acid metabolism

Reactions:
* L-Tyrosine <=> 3-(4-Hydroxyphenyl)pyruvate. L-Tyrosine + 2-Oxoglutarate <=> 3-(4-Hydroxyphenyl)pyruvate + L-Glutamate (R00734, EC 2.6.1.1, 2.6.1.9). Catalysed by aspartate aminotransferase: TSIB_1328; histidinol-phosphate aminotransferase: TSIB_1326, TSIB_1557.
* L-Tyrosine => Tyramine. L-Tyrosine <=> Tyramine + CO2 (R00736, EC 4.1.1.25). Catalysed by tyrosine decarboxylase / aspartate 1-decarboxylase: TSIB_0460.
